Pectin degradation in Sinomicrobium pectinilyticum

Class: Glycan metabolism. Proteins placed by automatic annotation (unreviewed entries).

Sub-pathway: 2-dehydro-3-deoxy-D-gluconate from pectin
Step 1 of 5: pectinesterase (EC 3.1.1.11). Genes: ED312_15925 (A0A3N0E4Z8), ED312_01270 (A0A3N0F5D2)
  [(1->4)-alpha-D-galacturonosyl methyl ester](n) + n H2O = [(1->4)-alpha-D-galacturonosyl](n) + n methanol + n H(+) [RHEA:22380]
Step 4 of 5: 5-dehydro-4-deoxy-D-glucuronate isomerase (EC 5.3.1.17). Genes: kduI (ED312_01215, A0A3N0F5I5)
  5-dehydro-4-deoxy-D-glucuronate = 3-deoxy-D-glycero-2,5-hexodiulosonate [RHEA:23896]
